Pentose phosphate pathway in Chitinophaga cymbidii

Class: Carbohydrate degradation. Proteins placed by automatic annotation (unreviewed entries).

Sub-pathway: D-ribose 5-phosphate from D-ribulose 5-phosphate (non-oxidative stage)
Step 1 of 1: ribose-5-phosphate isomerase (EC 5.3.1.6). Genes: rpiA (CCY01nite_40740, A0A512RQ50)
  aldehydo-D-ribose 5-phosphate = D-ribulose 5-phosphate [RHEA:14657]

Sub-pathway: D-ribulose 5-phosphate from D-glucose 6-phosphate (oxidative stage)
Step 1 of 3: glucose-6-phosphate dehydrogenase (NADP(+)) (EC 1.1.1.49); glucose-6-phosphate dehydrogenase [NAD(P)(+)] (EC 1.1.1.363). Genes: zwf (CCY01nite_04540, A0A512REX8)
  D-glucose 6-phosphate + NADP(+) = 6-phospho-D-glucono-1,5-lactone + NADPH + H(+) [RHEA:15841]
Step 2 of 3: 6-phosphogluconolactonase (EC 3.1.1.31). Genes: pgl (CCY01nite_04530, A0A512RES1)
  6-phospho-D-glucono-1,5-lactone + H2O = 6-phospho-D-gluconate + H(+) [RHEA:12556]
Step 3 of 3: phosphogluconate dehydrogenase (NADP(+)-dependent, decarboxylating) (EC 1.1.1.44). Genes: gndA (CCY01nite_04550, A0A512RER8)
  6-phospho-D-gluconate + NADP(+) = D-ribulose 5-phosphate + CO2 + NADPH [RHEA:10116]
